Starch and sucrose metabolism in Citrobacter youngae ATCC 29220
Subsystem of AGORA2 Citrobacter youngae ATCC 29220, a genome-scale metabolic model of Citrobacter youngae ATCC 29220, version 2.01. It holds 22 reactions and 16 genes.

reaction | equation | compartment | EC | gene rule | PMID
Amylomaltase (maltotriose) | Maltose + maltotriose -> D-glucose + Maltotetraose | cytosol | 2.4.1.25 | 500640.5.peg.359 | -
beta-glucosidase (methyl-alpha-D-glucoside) | H2O + alpha-Methyl-D-glucoside <-> D-glucose + methanol | cytosol | 3.2.1.21 | 500640.5.peg.98 | -
beta-glucosidase | H2O + beta-Methylglucoside <-> D-glucose + methanol | cytosol | 3.2.1.21 | 500640.5.peg.98 | -
Maltose phosphorylase | Maltose + phosphate <-> beta D-Glucose 1-phosphate + D-glucose | cytosol | 2.4.1.8 | 500640.5.peg.1751 | -
alpha,alpha-Trehalose:orthophosphate beta-D-glucosyltransferase | phosphate + Trehalose <-> beta D-Glucose 1-phosphate + D-glucose | cytosol | 2.4.1.64 | 500640.5.peg.1751 | -
Amylomaltase (maltotetraose) | Maltose + Maltotetraose -> D-glucose + maltopentaose | cytosol | 2.4.1.25 | 500640.5.peg.359 | -
Amylomaltase (maltopentaose) | Maltose + maltopentaose -> D-glucose + Maltohexaose | cytosol | 2.4.1.25 | 500640.5.peg.359 | -
Amylomaltase (maltohexaose) | Maltose + Maltohexaose -> D-glucose + maltoheptaose | cytosol | 2.4.1.25 | 500640.5.peg.359 | -
Maltodextrin phosphorylase (maltoheptaose) | maltoheptaose + phosphate <-> D-Glucose 1-phosphate + Maltohexaose | cytosol | 2.4.1.1 | 500640.5.peg.358 | -
Glycogen phosphorylase | Glycogen + H+ + phosphate <-> D-Glucose 1-phosphate + glycogen(n-1) | cytosol | 2.4.1.1 | (500640.5.peg.3340 and 500640.5.peg.3341) or 500640.5.peg.352 or 500640.5.peg.358 | -
Maltodextrin phosphorylase (maltopentaose) | maltopentaose + phosphate <-> D-Glucose 1-phosphate + Maltotetraose | cytosol | 2.4.1.1 | 500640.5.peg.358 | -
Maltodextrin phosphorylase (maltohexaose) | Maltohexaose + phosphate <-> D-Glucose 1-phosphate + maltopentaose | cytosol | 2.4.1.1 | 500640.5.peg.358 | -
Glycogen synthase ADPGlc | ADP alpha-D-glucoside(2-) + glycogen(n-1) <-> ADP + Glycogen | cytosol | 2.4.1.21 | 500640.5.peg.351 | -
1,4-beta-D-Glucan glucohydrolase | cellobiose + H2O -> 2 D-glucose | cytosol | 3.2.1.21 | 500640.5.peg.98 | -
Alpha-Glucosidase | H2O + Maltose -> 2 D-glucose | cytosol | 3.2.1.20 | 500640.5.peg.2928 | -
maltose-6-phosphate hydrolase | H2O + Maltose 6-phosphate -> D-Glucose 6-phosphate + D-glucose | cytosol | 3.2.1.122 | - | -
alpha,alpha-trehalose-phosphate synthase (UDP-forming) | D-Glucose 6-phosphate + UDPglucose -> H+ + alpha,alpha-Trehalose 6-phosphate + UDP | cytosol | 2.4.1.15 | 500640.5.peg.2002 | -
trehalose-6-phosphate hydrolase | H2O + alpha,alpha-Trehalose 6-phosphate -> D-Glucose 6-phosphate + D-glucose | cytosol | 3.2.1.93 | 500640.5.peg.608 | -
trehalose-phosphatase | H2O + alpha,alpha-Trehalose 6-phosphate -> phosphate + Trehalose | cytosol | 3.1.3.12 | 500640.5.peg.2003 | -
Alpha, Alpha-Trehalase | H2O + Trehalose -> 2 D-glucose | cytosol | 3.2.1.28 | 500640.5.peg.1880 or 500640.5.peg.281 | -
maltose O-acetyltransferase | Acetyl-CoA + Maltose <-> Acetyl-maltose + CoA | cytosol | 2.3.1.79 | 500640.5.peg.2995 | -
UDPglucose Pyrophosphohydrolase | H2O + UDPglucose -> D-Glucose 1-phosphate + 2 H+ + UMP | cytosol | 3.6.1.45, 3.6.1.8, 3.6.1.9 | 500640.5.peg.3017 | -

Genes: 500640.5.peg.359, 500640.5.peg.98, 500640.5.peg.3340, 500640.5.peg.3341, 500640.5.peg.352, 500640.5.peg.358, 500640.5.peg.351, 500640.5.peg.2928, 500640.5.peg.2995, 500640.5.peg.1751, 500640.5.peg.608, 500640.5.peg.2003, 500640.5.peg.2002, 500640.5.peg.1880, 500640.5.peg.281, 500640.5.peg.3017